# A6IC52
Organism: Rattus norvegicus (translated from human by orthology)
Identifier: A6IC52

Regulation collected from pathway and interaction resources:
A6J4J4 acts on A6IC52 [SPIKE; PMID 17525332]
Atr acts on A6IC52 [SPIKE; PMID 18077418]
Cdk1 (Cyclin-dependent kinase 1) acts on A6IC52 [dbPTM; PMID 17081983]
Signalling regulators without a cited paper, each activates A6IC52: A6J6S3, Fgr [Wang]; Ttk [PhosphoNetworks, Wang]
E2f4 induces transcription of A6IC52 [DoRothEA-A, HTRI, HTRIdb, PAZAR, DoRothEA confidence A; PMID 11799066, 17531812]
Foxp3 regulates transcription of A6IC52 [HTRIdb; PMID 20554955]
Binding partners, no direction known: Ash2l [DIP, HINT, HuRI, IntAct, Lit-BM-17, SPIKE; PMID 21220120, 26886794, 12482968, 15199122, 16603732, 16878130, 16892064, 17178841, 17500065, 17925232, 19131338, 19556245, 23870121, 25593305, 31485071, 31544921, 32697937, 33961781, 34928138, 36095189, 36108631, 21516116, 23414517, 25416956, 32296183, 15960974, 16253997, 21124902, 21285357, 17145710]; Chd8 [HINT, Lit-BM-17, SPIKE; PMID 20085832, 24705355]; Cxxc1 [HINT, IntAct; PMID 23870121, 26496610, 33961781]; Hcfc2 [HINT, SPIKE; PMID 15199122, 33961781, 17145710]; Kmt2a [HINT, HPRD, IntAct, SPIKE; PMID 15199122, 15960975, 19556245, 21220120, 23870121, 26886794, 27563068, 28182322, 31400120, 31485071, 31544921, 31804488, 33961781, 34012049, 34928138, 36108631, 16878130, 17145710]; Kmt2b [HINT, SPIKE; PMID 23995757, 27563068, 32697937, 33961781, 17145710]; Kmt2d [HINT, SPIKE; PMID 16603732, 17178841, 17500065, 17925232, 27563068, 33961781, 17145710]; Paxip1 [HINT, IntAct; PMID 17178841, 17500065, 17925232, 33961781]; Setd1a [BioGRID, HINT, IntAct; PMID 22147691, 23453808, 23870121, 27563068, 33961781]; Wdr5 [BioGRID, DIP, HINT, IntAct, Lit-BM-17, SPIKE; PMID 36095189, 36408368, 21220120, 15960975, 16878130, 17041588, 17178841, 17500065, 17925232, 19556245, 31400120, 31485071, 31544921, 31804488, 33961781, 34012049, 34928138, 15199122, 15960974, 16253997, 16603732, 20305087, 21531708, 21884981, 25666610, 26186194, 27705803, 16713569]